EMBL GEMs Streptococcus porci DSM 23759: Starch and sucrose metabolism
Organism: Streptococcus porci DSM 23759
3 reactions and 6 genes.
The model file names no subsystems; reactions are grouped by the subsystem or pathway that their identifiers have in BiGG, VMH, KEGG or MetaCyc, so a group may be only a fragment of its pathway.

reaction | equation | compartment | EC | gene rule | PMID
Beta-glucosidase | H2O + Cellobiose => 2 D-Glucose | cytosol | 3.2.1.74 | WP_027973770.1 or WP_027973972.1 | -
Beta-glucoside kinase | ATP + H2O + Cellobiose => ADP + D-Glucose 6-phosphate + D-Glucose + H+ | cytosol | - | WP_027973666.1 | -
Alpha glucosidase | H2O + Maltose => 2 D-Glucose | cytosol | 3.2.1.20 | WP_027973435.1 or WP_027973842.1 or WP_027974426.1 | -

Genes: WP_027973770.1, WP_027973972.1, WP_027973666.1, WP_027973435.1, WP_027973842.1, WP_027974426.1